Acetyl-CoA biosynthesis in Pedobacter frigidisoli

Class: Metabolic intermediate biosynthesis. Proteins placed by automatic annotation (unreviewed entries).

Sub-pathway: acetyl-CoA from acetate
Step 1 of 2: acetate kinase (EC 2.7.2.1). Genes: ackA (EZ449_11410, A0A4R0P0A2)
  acetate + ATP = acetyl phosphate + ADP [RHEA:11352]
Step 2 of 2: phosphate acetyltransferase (EC 2.3.1.8). Genes: EZ449_11405 (A0A4R0P339)
  acetyl-CoA + phosphate = acetyl phosphate + CoA [RHEA:19521]
